One subsystem of Gut microbiome atlas model msp_0673, a genome-scale metabolic model of unclassified Clostridiales 4 (metagenomic species pangenome msp_0673): 9 reactions.
The model file names no subsystems; reactions are grouped by the subsystem or pathway that their identifiers have in BiGG, VMH, KEGG or MetaCyc, so a group may be only a fragment of its pathway.

reaction | equation | compartment | EC | gene rule | PMID
D-Mannose 6-phosphate 1,6-phosphomutase | D-mannose-6-phosphate ⇌ D-Mannose1-phosphate | cytosol | 5.4.2.8 | - | -
ATP:D-fructose-1-phosphate 6-phosphotransferase | ATP + D-fructose-1-phosphate → ADP + D-fructose-1,6-bisphosphate | cytosol | 2.7.1.56 | - | -
L-Rhamnose ketol-isomerase | L-Rhamnose ⇌ L-Rhamnulose | cytosol | 5.3.1.14 | - | -
ATP:L-rhamnulose 1-phosphotransferase | ATP + L-Rhamnulose ⇌ ADP + L-Rhamnulose 1-phosphate | cytosol | 2.7.1.5 | - | -
L-Rhamnulose-1-phosphate lactaldehyde-lyase | L-Rhamnulose 1-phosphate ⇌ Glycerone-phosphate + L-Lactaldehyde | cytosol | 4.1.2.19 | - | -
D-Fructose 1-phosphate D-glyceraldehyde-3-phosphate-lyase | D-fructose-1-phosphate → Glycerone-phosphate + D-Glyceraldehyde | cytosol | 4.1.2.13 | - | -
L-Fucose ketol-isomerase | L-Fucose ⇌ L-Fuculose | cytosol | 5.3.1.25 | - | -
rxn02313 | NADPH + H+ + L-Sorbose 1P → NADP + Sorbitol 6-phosphate | cytosol | 1.1.1.- | - | -
D-sorbitol-6-phosphate:NAD 2-oxidoreductase | NAD + Sorbitol 6-phosphate ⇌ NADH + H+ + D-fructose-6-phosphate | cytosol | 1.1.1.140 | - | -

Subsystem: Fructose and mannose metabolism